PpGpp biosynthesis in Megasphaera hutchinsoni

Class: Purine metabolism. Proteins placed by automatic annotation (unreviewed entries).

Sub-pathway: ppGpp from GTP
Step 1 of 2: GTP diphosphokinase (EC 2.7.6.5). Genes: HMPREF3182_00771 (A0A134CHF3)
  GTP + ATP = guanosine 3'-diphosphate 5'-triphosphate + AMP [RHEA:22088]
